Pathway: Base excision repair - Candidatus Westeberhardia cardiocondylae
KEGG pathway wca03410
Organism: Candidatus Westeberhardia cardiocondylae (Prokaryotes > Bacteria > Enterobacteria > Westeberhardia)
The steps and any description are KEGG's general ones. This genome's genes are matched to them by orthology.
Only part of this genome's gene assignments is listed here.
Class: Genetic Information Processing > Replication and repair

Base excision repair (BER) is the predominant DNA damage repair pathway for the processing of small base lesions, derived from oxidation and alkylation damages. BER is normally defined as DNA repair initiated by lesion-specific DNA glycosylases and completed by either of the two sub-pathways: short-patch BER where only one nucleotide is replaced and long-patch BER where 2-13 nucleotides are replaced. Each sub-pathway of BER relies on the formation of protein complexes that assemble at the site of the DNA lesion and facilitate repair in a coordinated fashion. This process of complex formation appears to provide an increase in specificity and efficiency to the BER pathway, thereby facilitating the maintenance of genome integrity by preventing the accumulation of highly toxic repair intermediates.

Genes:
- xthA (WEOB_253): exodeoxyribonuclease III [K01142; EC 3.1.11.2]
- ligA (WEOB_165): DNA ligase (NAD+) [K01972; EC 6.5.1.2]
- mutY (WEOB_127): A/G-specific adenine glycosylase [K03575; EC 3.2.2.31]
- ung (WEOB_037): uracil-DNA glycosylase [K03648; EC 3.2.2.27]
